RNA processing > organelle machinery > RNA modification > C-to-U RNA editing > PPR-type RNA editing factor activities > RNA editing factor (DYW7)
Allium sativum, MapMan bin assignment (PLAZA 5.0)

Identifier: 16.11.3.3.4.32
Parent bin: RNA processing > organelle machinery > RNA modification > C-to-U RNA editing > PPR-type RNA editing factor activities

Genes assigned to this bin (1):
- Asa7G00256
